Organism: Salipiger marinus. Proteins placed by automatic annotation (unreviewed entries).

Sub-pathway: D-ribose 5-phosphate from beta-D-ribopyranose
Step 2 of 2: ribokinase (EC 2.7.1.15). Genes: rbsK (SAMN04487993_101043, A0A1G8NHS5)
  D-ribose + ATP = D-ribose 5-phosphate + ADP + H(+) [RHEA:13697]

Pathway: D-ribose degradation (carbohydrate metabolism) in Salipiger marinus.
